One subsystem of 16bestgem Chordaria linearis, a genome-scale metabolic model of Chordaria linearis: 3 reactions and 7 genes.

1. CTP:choline-phosphate cytidylyltransferase
   CTP + phosphocholine + H+ => CDP-choline + diphosphate  (cytosol)
   Genes: (C_linearis_contig61_13363_1) or (C_linearis_contig19_4639_1)

2. diacylglycerol cholinephosphotransferase
   a 1,2-diacyl-sn-glycerol + CDP-choline <=> a phosphatidylcholine + CMP + H+  (cytosol)
   Genes: (C_linearis_contig8_15514_1) or (C_linearis_contig91_16841_1) or (C_linearis_contig20_5107_1) or (C_linearis_contig43_10618_1)

3. N-acylphosphatidylethanolamine-specific phospholipase D
   a phosphatidylcholine + H2O => a phosphatidate + choline + H+  (cytosol)
   Genes: C_linearis_contig21_5345_1

Subsystem: choline biosynthesis III